A KEGG organism pathway
Organism: Nasonia vitripennis (jewel wasp) (Eukaryotes > Animals > Insects > Hymenoptera)
Genes are placed on KEGG's reference pathway by orthology. The organism may not use every step.

Reaction sequence 1:
1) D-Galactose <=> alpha-D-Galactose (R10619, EC 5.1.3.3). Catalysed by aldose 1-epimerase: 100117765, 100118860, 100679466.
2) alpha-D-Galactose => alpha-D-Galactose 1-phosphate. ATP + alpha-D-Galactose <=> ADP + alpha-D-Galactose 1-phosphate (R01092, EC 2.7.1.6). Catalysed by galactokinase: 100120082.
3) alpha-D-Galactose 1-phosphate + UDP-glucose <=> UDP-alpha-D-galactose + D-Glucose 1-phosphate. UDP-glucose + alpha-D-Galactose 1-phosphate <=> D-Glucose 1-phosphate + UDP-alpha-D-galactose (R00955, EC 2.7.7.12). Catalysed by UDPglucose--hexose-1-phosphate uridylyltransferase: Galt (100116573).
4) UDP-alpha-D-galactose <=> UDP-glucose. UDP-glucose <=> UDP-alpha-D-galactose (R00291, EC 5.1.3.2). Catalysed by UDP-glucose 4-epimerase: Gale (100113855), 100118376.

Further reactions:
  D-Galactose <=> Galactitol. D-Galactose + NADH + H+ <=> Galactitol + NAD+ (R01093, EC 1.1.1.21). Catalysed by aldehyde reductase: 100120500, 100120526, 100120551, 100120576, 100678482.
  D-Tagatose 6-phosphate <=> D-Tagatose 1,6-bisphosphate. D-Tagatose 6-phosphate + ATP <=> D-Tagatose 1,6-bisphosphate + ADP (R03236, EC 2.7.1.11). Catalysed by 6-phosphofructokinase 1: Pfk (100115310).
  D-Tagatose 6-phosphate <=> D-Tagatose 1,6-bisphosphate. CTP + D-Tagatose 6-phosphate <=> CDP + D-Tagatose 1,6-bisphosphate (R03237, EC 2.7.1.11). Catalysed by 6-phosphofructokinase 1: Pfk.
  D-Tagatose 6-phosphate <=> D-Tagatose 1,6-bisphosphate. UTP + D-Tagatose 6-phosphate <=> UDP + D-Tagatose 1,6-bisphosphate (R03238, EC 2.7.1.11). Catalysed by 6-phosphofructokinase 1: Pfk.
  D-Tagatose 6-phosphate <=> D-Tagatose 1,6-bisphosphate. ITP + D-Tagatose 6-phosphate <=> IDP + D-Tagatose 1,6-bisphosphate (R03239, EC 2.7.1.11). Catalysed by 6-phosphofructokinase 1: Pfk.
  D-Galactose <=> Galactitol. D-Galactose + NADPH + H+ <=> Galactitol + NADP+ (R01095, EC 1.1.1.21). Catalysed by aldehyde reductase: 100120500, 100120526, 100120551, 100120576, 100678482.
  Lactose => alpha-D-Glucose + D-Galactose. Lactose + H2O <=> alpha-D-Glucose + D-Galactose (R01678, EC 3.2.1.23). Catalysed by beta-galactosidase: 100119157, 100119373.
  alpha-D-Glucose <=> alpha-D-Glucose 6-phosphate. ATP + alpha-D-Glucose <=> ADP + alpha-D-Glucose 6-phosphate (R01786, EC 2.7.1.1). Catalysed by hexokinase: Hex-A (100121683).
  Sucrose => D-Glucose + D-Fructose. Sucrose + H2O <=> D-Fructose + D-Glucose (R00801, EC 3.2.1.20). Catalysed by alpha-glucosidase: Hbg3 (100121079), 100122011, 100122024; lysosomal alpha-glucosidase: 100121715, 100124137.
  D-Glucose 1-phosphate <=> UDP-glucose. UTP + D-Glucose 1-phosphate <=> Diphosphate + UDP-glucose (R00289, EC 2.7.7.9). Catalysed by UTP--glucose-1-phosphate uridylyltransferase: UGP (100122586).
  D-Glucose 1-phosphate <=> alpha-D-Glucose 6-phosphate (R00959, EC 5.4.2.2). Catalysed by phosphoglucomutase: Pgm1 (100124235); phosphoglucomutase / phosphopentomutase: Pgm2a (100117450).

The pathway described above: Galactose metabolism - Nasonia vitripennis (jewel wasp)
KEGG pathway nvi00052
Class: Metabolism > Carbohydrate metabolism

Modules complete in this genome:
  Galactose degradation, Leloir pathway, galactose => alpha-D-glucose-1P (M00632)
  UDP-Gal biosynthesis, Gal => UDP-Gal (M00554)
